Fatty Acid Metabolism in Filimonas lacunae DSM 21054
Subsystem of EMBL GEMs Filimonas lacunae DSM 21054, a genome-scale metabolic model of Filimonas lacunae DSM 21054. It holds 3 reactions and 1 gene.
The model file names no subsystems; reactions are grouped by the subsystem or pathway that their identifiers have in BiGG, VMH, KEGG or MetaCyc, so a group may be only a fragment of its pathway.

- 3 H+ + Malonyl-CoA + 2 Nicotinamide adenine dinucleotide phosphate - reduced + Octanoate (n-C8:0) => CO2 + Coenzyme A + Decanoate (n-C10:0) + H2O + 2 Nicotinamide adenine dinucleotide phosphate in the cytosol. Fatty acid synthase  n C100 (EC 2.3.1.85), no gene assigned.
- Decanoate (n-C10:0) + 3 H+ + Malonyl-CoA + 2 Nicotinamide adenine dinucleotide phosphate - reduced => CO2 + Coenzyme A + Dodecanoate (n-C12:0) + H2O + 2 Nicotinamide adenine dinucleotide phosphate in the cytosol. Fatty acid synthase  n C120 (EC 2.3.1.85), no gene assigned.
- H2O + Phosphatidyl 1D myo inositol => 1,2-Diacyl-sn-glycerol (dihexadecanoyl, n-C16:0) + H+ + 1D-myo-Inositol 1-phosphate in the cytosol. PLCD, encoded by WP_076378810.1.